Uracil degradation via oxidative pathway in Actinomadura craniellae

Class: Pyrimidine metabolism. Proteins placed by automatic annotation (unreviewed entries).

Sub-pathway: malonate and urea from uracil
Step 2 of 3: barbiturase (EC 3.5.2.1). Genes: DPM19_21020 (A0A365H2L8)
  barbiturate + H2O = 3-oxo-3-ureidopropanoate [RHEA:18653]
